Organism: Calamus simplicifolius
Source: MapMan bin assignment (PLAZA 5.0)

Genes assigned to this bin (2):
- CALSI_Maker00034995
- CALSI_Maker00031315

MapMan bin: Solute transport > primary active transport > V-type ATPase complex > peripheral V1 subcomplex > subunit A
Identifier: 24.1.1.2.1
Parent bin: Solute transport > primary active transport > V-type ATPase complex > peripheral V1 subcomplex
